Organism: Prasinoderma coloniale
Source: MapMan bin assignment (PLAZA 5.0)

Genes assigned to this bin (2):
- PRCOL_00003662
- PRCOL_00007053

MapMan bin: Cell wall organisation > cell wall proteins > hydroxyproline-rich glycoprotein activities > extensin activities > extensin glycosylation > extensin beta-1,3-arabinofuranosyltransferase (XEG113)
Identifier: 21.4.1.3.3.3
Parent bin: Cell wall organisation > cell wall proteins > hydroxyproline-rich glycoprotein activities > extensin activities > extensin glycosylation
